superpathway of choline biosynthesis

Organism: Quercus suber
Source: CorkoakCyc enzyme list, placed on PMN pathways by enzyme name (computationally predicted pathway/genome database)

Identifier: PWY-4762
Pathway class: Fatty Acid and Lipid Biosynthesis
Sub-pathways: choline biosynthesis III; choline biosynthesis I
Evidence in the reference record: curator inference

Summary (from the reference record of this pathway):
Summary from MetaCyc: Choline is a fundamental metabolite in plants because of its contribution to the synthesis of the membrane phospholipid phosphatidylcholine, which accounts for 40 to 60% of lipids in non-plastid plant membranes [PMID 12215503]. Choline is also a precursor for the formation of glycine betaine (glycine betaine biosynthesis III (plants)) in certain plants such as spinach, where this osmoprotectant is accumulated and confers also tolerance to salinity, drought, and other environmental stresses. In addition choline has been recognized as an essential nutrient for humans [PMID 11481443]. The choline biosynthetic pathway enables plants to decouple choline synthesis from lipid metabolism (Kennedy pathway - triacylglycerol biosynthesis) and provides them with the metabolic flexibility to adapt to environmental conditions where large and variable amounts of choline are beneficial for survival [PMID 11461929]. The first step in choline biosynthesis is the direct decarboxylation of serine to ethanolamine [PMID 11461929], which is catalyzed by a serine decarboxylase unique to plants [PMID 14634155]. Ethanolamine is widely recognized as the entrance compound to choline biosynthesis. The synthesis of choline from ethanolamine may take place at three parallel pathways, where three consecutive N-methylation steps are carried out either on free-bases, phospho-bases [PMID 10799484], phosphatidyl-bases [PMID 11481443] or a mixture of the latter. The biosynthesis of choline appears to be regulated by a feedback response of phosphocholine inhibiting its own synthesis by decreasing N-methyltransferase (PEAMT) activities involved in the pathway [PMID 10799484]. The activity of PEAMT was considerably increased when plants were exposed to salt stress [PMID 10799484] [PMID 12232019], which is consistent with the high demand for choline as osmoprotectant precursor in such plants. The release of choline from the different pathway levels is species-specific. Phosphocholine can either be directly dephosphorylated to release choline as observed in spinach [PMID 12232019] or incorporated into phosphatidylcholine with the subsequent release of choline, as in tobacco [PMID 10806254].

Reactions in order:
[choline biosynthesis I]
1. H+ + L-serine => ethanolamine + CO2 (EC 4.1.1; RXN-5641)
   no enzyme is linked to this step in the database
2. ethanolamine + ATP => H+ + O-phosphoethanolamine + ADP (EC 2.7.1.82; ETHANOLAMINE-KINASE-RXN)
   enzyme: ethanolamine kinase, encoded by LOC112017213, LOC112008963, LOC112014460
3. S-adenosyl-L-methionine + O-phosphoethanolamine => H+ + S-adenosyl-L-homocysteine + N-methylethanolamine phosphate (EC 2.1.1.103; 2.1.1.103-RXN)
   enzyme: phosphoethanolamine N-methyltransferase, encoded by LOC112002799, LOC112019136, LOC111991582, LOC111993321, LOC111993336, LOC112024033, LOC112031562, LOC112032704
4. S-adenosyl-L-methionine + N-methylethanolamine phosphate => H+ + N-dimethylethanolamine phosphate + S-adenosyl-L-homocysteine (EC 2.1.1.103; RXN-5642)
   no enzyme is linked to this step in the database
5. S-adenosyl-L-methionine + N-dimethylethanolamine phosphate => H+ + phosphocholine + S-adenosyl-L-homocysteine (EC 2.1.1.103; RXN-5643)
   no enzyme is linked to this step in the database
6. phosphocholine + H2O => choline + phosphate (EC 3.1.3.75; RXN-5647; location: periplasm (sensu Gram-negative Bacteria))
   enzyme: phosphocholine phosphatase, encoded by LOC112001544, LOC112001545
[choline biosynthesis III]
7. H+ + phosphocholine + CTP => CDP-choline + diphosphate (EC 2.7.7.15; 2.7.7.15-RXN)
   enzyme: CTP:phosphocholine cytidylyltransferase, encoded by LOC112019649, LOC112028488, LOC112010911, LOC111985396, LOC112037224
8. a 1,2-diacyl-sn-glycerol + CDP-choline => a phosphatidylcholine + CMP + H+ (EC 2.7.8.2; RXN-5781)
   enzyme: diacylglycerol cholinephosphotransferase, encoded by LOC112002370, LOC112018926, LOC112028506, LOC111996355, LOC111998209, LOC112013339, LOC111986610, LOC112040441
9. a phosphatidylcholine + H2O => a phosphatidate + choline + H+ (EC 3.1.4.4; PHOSCHOL-RXN)
   enzyme: phosphatidylcholine cholineesterase, encoded by LOC111989288, LOC111989290, LOC112041165, LOC112004455, LOC112019437, LOC112019441, LOC112005366, LOC112020635, LOC112006006, LOC112021013, LOC112021234, LOC112022789, LOC112022796, LOC111994324, LOC111994327, LOC112008095, LOC112027037, LOC112029457, LOC111996413, LOC112031304, LOC111997574, LOC111997881, LOC112011614, LOC112011837, LOC111985303, LOC112036942, LOC112037062, LOC112037256, LOC112015094, LOC112038851, LOC112015347, LOC111988169, LOC112039018, LOC112002008
[choline biosynthesis II]
10. S-adenosyl-L-methionine + ethanolamine => H+ + N-monomethylethanolamine + S-adenosyl-L-homocysteine (EC 2.1.1; RXN-5761)
11. S-adenosyl-L-methionine + N-monomethylethanolamine => H+ + N-dimethylethanolamine + S-adenosyl-L-homocysteine (EC 2.1.1; RXN-5762)
12. S-adenosyl-L-methionine + N-dimethylethanolamine => H+ + choline + S-adenosyl-L-homocysteine (EC 2.1.1; RXN-5763)

Genes (60): LOC112017213, LOC112008963, LOC112014460, LOC112002799, LOC112019136, LOC111991582, LOC111993321, LOC111993336, LOC112024033, LOC112031562, LOC112032704, LOC112001544, LOC112001545, LOC112019649, LOC112028488, LOC112010911, LOC111985396, LOC112037224, LOC112002370, LOC112018926, LOC112028506, LOC111996355, LOC111998209, LOC112013339, LOC111986610, LOC112040441, LOC111989288, LOC111989290, LOC112041165, LOC112004455, LOC112019437, LOC112019441, LOC112005366, LOC112020635, LOC112006006, LOC112021013, LOC112021234, LOC112022789, LOC112022796, LOC111994324, LOC111994327, LOC112008095, LOC112027037, LOC112029457, LOC111996413, LOC112031304, LOC111997574, LOC111997881, LOC112011614, LOC112011837, LOC111985303, LOC112036942, LOC112037062, LOC112037256, LOC112015094, LOC112038851, LOC112015347, LOC111988169, LOC112039018, LOC112002008
